A KEGG organism pathway
Organism: Methanolobus psychrophilus (Prokaryotes > Archaea > Methanobacteriota > Methanolobus)
Derived from the reference map by orthology, which does not show that the pathway is active here.

[Reactions]
* Phosphatidylserine => Phosphatidylethanolamine. Phosphatidylserine <=> Phosphatidylethanolamine + CO2 (R02055, EC 4.1.1.65). Catalysed by phosphatidylserine decarboxylase: Mpsy_2328.
* Glycerone phosphate => sn-Glycerol 1-phosphate. sn-Glycerol 1-phosphate + NAD+ <=> Glycerone phosphate + NADH + H+ (R05679, EC 1.1.1.261). Catalysed by glycerol-1-phosphate dehydrogenase [NAD(P)+]: Mpsy_0964.
* sn-Glycerol 1-phosphate => 3-(O-Geranylgeranyl)-sn-glycerol 1-phosphate. Geranylgeranyl diphosphate + sn-Glycerol 1-phosphate <=> Diphosphate + 3-(O-Geranylgeranyl)-sn-glycerol 1-phosphate (R04158, EC 2.5.1.41). Catalysed by phosphoglycerol geranylgeranyltransferase: Mpsy_1329.
* 3-(O-Geranylgeranyl)-sn-glycerol 1-phosphate => 2,3-Bis-(O-geranylgeranyl)-sn-glycerol 1-phosphate. Geranylgeranyl diphosphate + 3-(O-Geranylgeranyl)-sn-glycerol 1-phosphate <=> Diphosphate + 2,3-Bis-(O-geranylgeranyl)-sn-glycerol 1-phosphate (R04520, EC 2.5.1.42). Catalysed by geranylgeranylglycerol-phosphate geranylgeranyltransferase: ubiA (Mpsy_1283), ubiA2 (Mpsy_1441).
* 2,3-Bis-(O-geranylgeranyl)-sn-glycerol 1-phosphate => CDP-2,3-bis-(O-geranylgeranyl)-sn-glycerol. CTP + 2,3-Bis-(O-geranylgeranyl)-sn-glycerol 1-phosphate <=> Diphosphate + CDP-2,3-bis-(O-geranylgeranyl)-sn-glycerol (R08966, EC 2.7.7.67). Catalysed by CDP-2,3-bis-(O-geranylgeranyl)-sn-glycerol synthase: Mpsy_1082.
* CDP-2,3-bis-(O-geranylgeranyl)-sn-glycerol => 2,3-Bis-(O-geranylgeranyl)-sn-glycero-1-phospho-L-serine. CDP-2,3-bis-(O-geranylgeranyl)-sn-glycerol + L-Serine <=> CMP + 2,3-Bis-(O-geranylgeranyl)-sn-glycero-1-phospho-L-serine (R10255, EC 2.7.8.38). Catalysed by archaetidylserine synthase: Mpsy_2327.
* 2,3-Bis-(O-geranylgeranyl)-sn-glycerol 1-phosphate => 2,3-Bis-(O-phytanyl)-sn-glycerol 1-phosphate. 2,3-Bis-(O-phytanyl)-sn-glycerol 1-phosphate + 8 NAD+ <=> 2,3-Bis-(O-geranylgeranyl)-sn-glycerol 1-phosphate + 8 NADH + 8 H+ (R10325, EC 1.3.1.101). Catalysed by digeranylgeranylglycerophospholipid reductase: Mpsy_0099, Mpsy_1026, Mpsy_1467, Mpsy_2554.
* 2,3-Bis-(O-geranylgeranyl)-sn-glycerol 1-phosphate => 2,3-Bis-(O-phytanyl)-sn-glycerol 1-phosphate. 2,3-Bis-(O-phytanyl)-sn-glycerol 1-phosphate + 8 NADP+ <=> 2,3-Bis-(O-geranylgeranyl)-sn-glycerol 1-phosphate + 8 NADPH + 8 H+ (R10326, EC 1.3.1.101). Catalysed by digeranylgeranylglycerophospholipid reductase: Mpsy_0099, Mpsy_1026, Mpsy_1467, Mpsy_2554.
* 2,3-Bis-(O-geranylgeranyl)-sn-glycerol 1-phosphate => 2,3-Bis-(O-phytanyl)-sn-glycerol 1-phosphate. 2,3-Bis-(O-phytanyl)-sn-glycerol 1-phosphate + Acceptor <=> 2,3-Bis-(O-geranylgeranyl)-sn-glycerol 1-phosphate + Reduced acceptor (R10331, EC 1.3.7.11). Catalysed by digeranylgeranylglycerophospholipid reductase: Mpsy_0099, Mpsy_1026, Mpsy_1467, Mpsy_2554.
* Glycerone phosphate => sn-Glycerol 1-phosphate. sn-Glycerol 1-phosphate + NADP+ <=> Glycerone phosphate + NADPH + H+ (R05680, EC 1.1.1.261). Catalysed by glycerol-1-phosphate dehydrogenase [NAD(P)+]: Mpsy_0964.

Name of this pathway: Glycerophospholipid metabolism - Methanolobus psychrophilus
KEGG pathway mpy00564
Class: Metabolism > Lipid metabolism
